A KEGG organism pathway
Organism: Selenomonas timonae (Prokaryotes > Bacteria > other Bacillota > Selenomonas)
Derived from the reference map by orthology, which does not show that the pathway is active here.
Only part of this genome's gene assignments is listed here.

[Reactions]
  3-Phosphonopyruvate => Phosphonoacetaldehyde. 3-Phosphonopyruvate <=> Phosphonoacetaldehyde + CO2 (R04053, EC 4.1.1.82). Catalysed by phosphonopyruvate decarboxylase: aepY (H1B31_02565).

This pathway is Phosphonate and phosphinate metabolism - Selenomonas timonae.
KEGG pathway stim00440
Class: Metabolism > Metabolism of other amino acids
